Organism: Ovis aries

Receptors in cell-cell communication lists:
- GFRA1: listed by ConnectomeDB2025; inferred from the human pair; PMID 9482105, 9883723
- GFRA2: listed by ConnectomeDB2025; inferred from the human pair; PMID 9407096
- NCAM1: listed by ConnectomeDB2025; inferred from the human pair; PMID 12837245
- RET: listed by ConnectomeDB2025; inferred from the human pair; PMID 14514671, 8674117, 9182803
- SDC3: listed by ConnectomeDB2025; inferred from the human pair; PMID 21200028

Ligand: GDNF